7-cyano-7-deazaguanine biosynthesis in Bacillus infantis NRRL B-14911

Class: Purine metabolism. Proteins placed by automatic annotation (unreviewed entries).

Member: 6-carboxytetrahydropterin synthase (EC 4.1.2.50). Genes: N288_12915 (U5LCN8)
  7,8-dihydroneopterin 3'-triphosphate + H2O = 6-carboxy-5,6,7,8-tetrahydropterin + triphosphate + acetaldehyde + 2 H(+) [RHEA:27966]
Member: 7-carboxy-7-deazaguanine synthase (EC 4.3.99.3). Genes: queE (N288_12910, U5L426)
  6-carboxy-5,6,7,8-tetrahydropterin + H(+) = 7-carboxy-7-carbaguanine + NH4(+) [RHEA:27974]
Member: 7-cyano-7-deazaguanine synthase (EC 6.3.4.20). Genes: queC (N288_12920, U5LCZ8)
  7-carboxy-7-carbaguanine + NH4(+) + 2 ATP = 7-cyano-7-carbaguanine + 2 AMP + 2 diphosphate + 2 H(+) [RHEA:27982]
